Pathway: Pentose phosphate pathway - Gilliamella apis
KEGG pathway gaq00030
Organism: Gilliamella apis (Prokaryotes > Bacteria > other Gammaproteobacteria > Gilliamella)
Derived from the reference map by orthology, which does not show that the pathway is active here.
Class: Metabolism > Carbohydrate metabolism

The pentose phosphate pathway is a process of glucose turnover that produces NADPH as reducing equivalents and pentoses as essential parts of nucleotides. There are two different phases in the pathway. One is irreversible oxidative phase in which glucose-6P is converted to ribulose-5P by oxidative decarboxylation, and NADPH is generated. The other is reversible non-oxidative phase in which phosphorylated sugars are interconverted to generate xylulose-5P, ribulose-5P, and ribose-5P. Phosphoribosyl pyrophosphate (PRPP) formed from ribose-5P is an activated compound used in the biosynthesis of histidine and purine/pyrimidine nucleotides. This pathway map also shows the Entner-Doudoroff pathway where 6-P-gluconate is dehydrated and then cleaved into pyruvate and glyceraldehyde-3P.

Pentose phosphate pathway (Pentose phosphate cycle) (module M00004, complete in this genome)
1) beta-D-Glucose 6-phosphate => D-Glucono-1,5-lactone 6-phosphate. beta-D-Glucose 6-phosphate + NADP+ <=> D-Glucono-1,5-lactone 6-phosphate + NADPH + H+ (R02736, EC 1.1.1.363, 1.1.1.49). Catalysed by glucose-6-phosphate 1-dehydrogenase: zwf (RAM11_10915). Alternatively: beta-D-Glucose 6-phosphate + NAD+ <=> D-Glucono-1,5-lactone 6-phosphate + NADH + H+ (R10907, EC 1.1.1.363). Catalysed by glucose-6-phosphate 1-dehydrogenase: zwf.
2) D-Glucono-1,5-lactone 6-phosphate => 6-Phospho-D-gluconate. D-Glucono-1,5-lactone 6-phosphate + H2O <=> 6-Phospho-D-gluconate (R02035, EC 3.1.1.31). Catalysed by 6-phosphogluconolactonase: pgl (RAM11_10910).
3) 6-Phospho-D-gluconate => D-Ribulose 5-phosphate. 6-Phospho-D-gluconate + NADP+ <=> D-Ribulose 5-phosphate + CO2 + NADPH + H+ (R01528, EC 1.1.1.44). Catalysed by 6-phosphogluconate dehydrogenase: gndA (RAM11_11800). Alternatively: 6-Phospho-D-gluconate + NAD+ <=> D-Ribulose 5-phosphate + CO2 + NADH + H+ (R10221, EC 1.1.1.343). Catalysed by 6-phosphogluconate dehydrogenase: gndA.
4) D-Ribulose 5-phosphate <=> D-Xylulose 5-phosphate (R01529, EC 5.1.3.1). Catalysed by ribulose-phosphate 3-epimerase: rpe (RAM11_02145), rpe (RAM11_04275), rpe (RAM11_07540).
5) From the product of step 3: D-Ribulose 5-phosphate <=> D-Ribose 5-phosphate. D-Ribose 5-phosphate <=> D-Ribulose 5-phosphate (R01056, EC 5.3.1.6). Catalysed by ribose 5-phosphate isomerase A: rpiA (RAM11_02920); ribose 5-phosphate isomerase B: RAM11_01190, rpiB (RAM11_02140).
6) D-Ribose 5-phosphate + D-Xylulose 5-phosphate <=> Sedoheptulose 7-phosphate + D-Glyceraldehyde 3-phosphate. Sedoheptulose 7-phosphate + D-Glyceraldehyde 3-phosphate <=> D-Ribose 5-phosphate + D-Xylulose 5-phosphate (R01641, EC 2.2.1.1). Catalysed by transketolase: tkt (RAM11_08480).
7) Sedoheptulose 7-phosphate + D-Glyceraldehyde 3-phosphate <=> D-Erythrose 4-phosphate + D-Fructose 6-phosphate (R08575, EC 2.2.1.2). Catalysed by transaldolase: tal (RAM11_08485).
8) D-Erythrose 4-phosphate + D-Xylulose 5-phosphate <=> D-Fructose 6-phosphate + D-Glyceraldehyde 3-phosphate. D-Fructose 6-phosphate + D-Glyceraldehyde 3-phosphate <=> D-Erythrose 4-phosphate + D-Xylulose 5-phosphate (R01067, EC 2.2.1.1). Catalysed by transketolase: tkt.
9) D-Fructose 6-phosphate <=> alpha-D-Glucose 6-phosphate. alpha-D-Glucose 6-phosphate <=> D-Fructose 6-phosphate (R13199, EC 5.3.1.9). Catalysed by glucose-6-phosphate isomerase: pgi (RAM11_02450).
10) alpha-D-Glucose 6-phosphate <=> beta-D-Glucose 6-phosphate (R02739, EC 5.3.1.9). Catalysed by glucose-6-phosphate isomerase: pgi.

Entner-Doudoroff pathway, glucose-6P => glyceraldehyde-3P + pyruvate (module M00008, complete in this genome)
1) beta-D-Glucose 6-phosphate => D-Glucono-1,5-lactone 6-phosphate. Reaction R02736 (zwf), as in step 1 of module M00004.
2) D-Glucono-1,5-lactone 6-phosphate => 6-Phospho-D-gluconate. Reaction R02035 (pgl), as in step 2 of module M00004.
3) 6-Phospho-D-gluconate => 2-Dehydro-3-deoxy-6-phospho-D-gluconate. 6-Phospho-D-gluconate <=> 2-Dehydro-3-deoxy-6-phospho-D-gluconate + H2O (R02036, EC 4.2.1.12). Catalysed by phosphogluconate dehydratase: edd (RAM11_00280).
4) 2-Dehydro-3-deoxy-6-phospho-D-gluconate <=> D-Glyceraldehyde 3-phosphate + Pyruvate (R05605, EC 4.1.2.14). Catalysed by 2-dehydro-3-deoxyphosphogluconate aldolase / (4S)-4-hydroxy-2-oxoglutarate aldolase: RAM11_07930, RAM11_10290.

Formaldehyde assimilation, ribulose monophosphate pathway (module M00345, partly present)
1) D-Ribulose 5-phosphate + Formaldehyde <=> D-arabino-Hex-3-ulose 6-phosphate. Reaction R05338. No gene is listed for this step.
2) D-arabino-Hex-3-ulose 6-phosphate <=> D-Fructose 6-phosphate (R05339, EC 5.3.1.27). Catalysed by 6-phospho-3-hexuloisomerase: hxlB (RAM11_07535).
3) D-Fructose 6-phosphate => D-Fructose 1,6-bisphosphate. ATP + D-Fructose 6-phosphate <=> ADP + D-Fructose 1,6-bisphosphate (R00756, EC 2.7.1.11). Catalysed by 6-phosphofructokinase 1: pfkA (RAM11_11750).
4) D-Fructose 1,6-bisphosphate <=> D-Glyceraldehyde 3-phosphate. D-Fructose 1,6-bisphosphate <=> Glycerone phosphate + D-Glyceraldehyde 3-phosphate (R01068, EC 4.1.2.13). Catalysed by fructose-bisphosphate aldolase, class II: RAM11_01605, fbaA (RAM11_02605), fba (RAM11_06800).

Further reactions
D-Ribose 5-phosphate <=> 5-Phospho-alpha-D-ribose 1-diphosphate. ATP + D-Ribose 5-phosphate <=> AMP + 5-Phospho-alpha-D-ribose 1-diphosphate (R01049, EC 2.7.6.1). Catalysed by ribose-phosphate pyrophosphokinase: RAM11_03805.
2-Dehydro-3-deoxy-D-gluconate => 2-Dehydro-3-deoxy-6-phospho-D-gluconate. ATP + 2-Dehydro-3-deoxy-D-gluconate <=> ADP + 2-Dehydro-3-deoxy-6-phospho-D-gluconate (R01541, EC 2.7.1.45). Catalysed by 2-dehydro-3-deoxygluconokinase: RAM11_06275.
D-Fructose 1,6-bisphosphate => D-Fructose 6-phosphate. D-Fructose 1,6-bisphosphate + H2O <=> D-Fructose 6-phosphate + Orthophosphate (R00762, EC 3.1.3.11). Catalysed by fructose-1,6-bisphosphatase I: fbp (RAM11_05535).
alpha-D-Glucose 6-phosphate <=> beta-D-Fructose 6-phosphate (R02740, EC 5.3.1.9). Catalysed by glucose-6-phosphate isomerase: pgi.
D-Gluconic acid => 6-Phospho-D-gluconate. ATP + D-Gluconic acid <=> ADP + 6-Phospho-D-gluconate (R01737, EC 2.7.1.12). Catalysed by gluconokinase: RAM11_00275.
D-Gluconic acid <=> 2-Keto-D-gluconic acid. D-Gluconic acid + NADP+ <=> 2-Keto-D-gluconic acid + NADPH + H+ (R01739, EC 1.1.1.215). Catalysed by glyoxylate/hydroxypyruvate/2-ketogluconate reductase: RAM11_03580.
D-Ribose <=> D-Ribose 5-phosphate. ATP + D-Ribose <=> ADP + D-Ribose 5-phosphate (R01051, EC 2.7.1.15). Catalysed by ribokinase: rbsK (RAM11_04875), rbsK (RAM11_11170).
alpha-D-Ribose 1-phosphate <=> D-Ribose 5-phosphate (R01057, EC 5.4.2.2, 5.4.2.7). Catalysed by phosphoglucomutase: pgm (RAM11_05790); phosphopentomutase: RAM11_04990.
2-Deoxy-D-ribose 1-phosphate <=> 2-Deoxy-D-ribose 5-phosphate (R02749, EC 5.4.2.7). Catalysed by phosphopentomutase: RAM11_04990.
2-Deoxy-D-ribose 5-phosphate <=> D-Glyceraldehyde 3-phosphate. 2-Deoxy-D-ribose 5-phosphate <=> D-Glyceraldehyde 3-phosphate + Acetaldehyde (R01066, EC 4.1.2.4). Catalysed by deoxyribose-phosphate aldolase: deoC (RAM11_02000), deoC (RAM11_08770).
Deoxyribose <=> 2-Deoxy-D-ribose 5-phosphate. 2-Deoxy-D-ribose 5-phosphate + ADP <=> Deoxyribose + ATP (R02750, EC 2.7.1.15). Catalysed by ribokinase: rbsK.

Modules complete in this genome
Glucuronate degradation, glucuronate => pyruvate + glyceraldehyde-3P (M00061)
Pentose phosphate pathway (Pentose phosphate cycle) (M00004)
PRPP biosynthesis, ribose-5P => PRPP (M00005)
Pentose phosphate pathway, oxidative phase, glucose-6P => ribulose-5P (M00006)
Pentose phosphate pathway, non-oxidative phase, fructose-6P => ribose-5P (M00007)
Entner-Doudoroff pathway, glucose-6P => glyceraldehyde-3P + pyruvate (M00008)
Galacturonate degradation, bacteria, galacturonate => pyruvate + glyceraldehyde-3P (M00631)
